Organism: Salipaludibacillus LMS25, genome GCF_024362805.1 (Bacilli); 3 of 4 orthologous groups of one pathway present.

- ProB, Glutamate 5-kinase (COG0263; EC 2.7.2.11): MM221_RS20170 (WP_255236007.1, 364 aa)
- ProA, Gamma-glutamyl phosphate reductase (COG0014; EC 1.2.1.41): MM221_RS20175 (WP_255236009.1, 414 aa)
- ProC, Pyrroline-5-carboxylate reductase (COG0345; EC 1.5.1.2): MM221_RS03530 (WP_255236869.1, 266 aa), MM221_RS17750 (WP_255235570.1, 276 aa), MM221_RS18765 (WP_255235750.1, 287 aa)
Not found in this genome: OCDMu (COG2423)

Pathway or system: Proline biosynthesis.
